A KEGG organism pathway
Organism: Pseudomonas rhodesiae (Prokaryotes > Bacteria > other Gammaproteobacteria > Pseudomonas)
Projected from a reference pathway through KEGG orthologs, so not all of it need apply to this organism.

## Reaction sequence 1
1) L-Glutamate => gamma-L-Glutamyl-L-cysteine. ATP + L-Glutamate + L-Cysteine <=> ADP + Orthophosphate + gamma-L-Glutamyl-L-cysteine (R00894, EC 6.3.2.2). Catalysed by glutamate---cysteine ligase: HRH33_02140.
2) gamma-L-Glutamyl-L-cysteine => Glutathione. ATP + gamma-L-Glutamyl-L-cysteine + Glycine <=> ADP + Orthophosphate + Glutathione (R00497, EC 6.3.2.3). Catalysed by glutathione synthase: gshB (HRH33_25345).

## Further reactions
* 5-Oxoproline => L-Glutamate. ATP + 5-Oxoproline + 2 H2O <=> ADP + Orthophosphate + L-Glutamate (R00251, EC 3.5.2.9). Catalysed by 5-oxoprolinase (ATP-hydrolysing) subunit A: HRH33_08325, HRH33_13500; 5-oxoprolinase (ATP-hydrolysing) subunit B: pxpB (HRH33_08330); 5-oxoprolinase (ATP-hydrolysing) subunit C: HRH33_08335.
* NADPH + Glutathione disulfide => NADP+ + Glutathione. 2 Glutathione + NADP+ <=> Glutathione disulfide + NADPH + H+ (R00115, EC 1.8.1.7). Catalysed by glutathione reductase (NADPH): gorA (HRH33_14255).
* Glutathione => Glutathione disulfide. Hydrogen peroxide + 2 Glutathione <=> Glutathione disulfide + 2 H2O (R00274, EC 1.11.1.9). Catalysed by glutathione peroxidase: HRH33_09545, HRH33_19470, HRH33_22530.
* Glutathione => Cys-Gly + L-Glutamate. Glutathione + H2O <=> Cys-Gly + L-Glutamate (R00494, EC 3.4.19.13). Catalysed by gamma-glutamyltranspeptidase / glutathione hydrolase: ggt (HRH33_04365), ggt (HRH33_12780), HRH33_17770.
* Cys-Gly => Glycine + L-Cysteine. Cys-Gly + H2O <=> L-Cysteine + Glycine (R00899, EC 3.4.11.1, 3.4.11.2). Catalysed by leucyl aminopeptidase: HRH33_06115; aminopeptidase N: pepN (HRH33_12235).
* Glutathione + L-Amino acid => (5-L-Glutamyl)-L-amino acid + Cys-Gly. Glutathione + L-Amino acid <=> Cys-Gly + (5-L-Glutamyl)-L-amino acid (R01262, EC 2.3.2.2). Catalysed by gamma-glutamyltranspeptidase / glutathione hydrolase: ggt, HRH33_17770.
* RX + Glutathione => R-S-Glutathione. RX + Glutathione <=> Halide + R-S-Glutathione (R03522, EC 2.5.1.18). Catalysed by glutathione S-transferase: HRH33_10155, HRH33_15255, yfcF (HRH33_16220), HRH33_17685, HRH33_18450, HRH33_18850, HRH33_21050, gstA (HRH33_22900), HRH33_26195.
* R-S-Glutathione => R-S-Cysteinylglycine + L-Glutamate. R-S-Glutathione + H2O <=> R-S-Cysteinylglycine + L-Glutamate (R03916, EC 2.3.2.2). Catalysed by gamma-glutamyltranspeptidase / glutathione hydrolase: ggt, HRH33_17770.
* R-S-Cysteinylglycine => S-Substituted L-cysteine + Glycine. R-S-Cysteinylglycine + H2O <=> S-Substituted L-cysteine + Glycine (R04951, EC 3.4.11.1, 3.4.11.2). Catalysed by leucyl aminopeptidase: HRH33_06115; aminopeptidase N: pepN.
* Glutathione <=> Cys-Gly + 5-Oxoproline (R11861, EC 4.3.2.7). Catalysed by glutathione-specific gamma-glutamylcyclotransferase: HRH33_25990.
* NADP+ => NADPH. Isocitrate + NADP+ <=> 2-Oxoglutarate + CO2 + NADPH + H+ (R00267, EC 1.1.1.42). Catalysed by isocitrate dehydrogenase: icd (HRH33_16660), HRH33_16665.
* NADP+ => NADPH. 6-Phospho-D-gluconate + NADP+ <=> D-Ribulose 5-phosphate + CO2 + NADPH + H+ (R01528, EC 1.1.1.44). Catalysed by 6-phosphogluconate dehydrogenase: gnd (HRH33_12280).
* NADP+ => NADPH. 6-Phospho-D-gluconate + NADP+ <=> 6-Phospho-2-dehydro-D-gluconate + NADPH + H+ (R02034, EC 1.1.1.43). Catalysed by phosphogluconate 2-dehydrogenase: HRH33_12390.
* NADP+ => NADPH. beta-D-Glucose 6-phosphate + NADP+ <=> D-Glucono-1,5-lactone 6-phosphate + NADPH + H+ (R02736, EC 1.1.1.363, 1.1.1.49). Catalysed by glucose-6-phosphate 1-dehydrogenase: HRH33_12285, zwf (HRH33_21135).
* L-Ornithine => Putrescine. L-Ornithine <=> Putrescine + CO2 (R00670, EC 4.1.1.17). Catalysed by ornithine decarboxylase: HRH33_04950.

The pathway described above: Glutathione metabolism - Pseudomonas rhodesiae
KEGG pathway prx00480
Class: Metabolism > Metabolism of other amino acids

## Modules complete in this genome
* Glutathione biosynthesis, glutamate => glutathione (M00118)
